# Methane metabolism - Methylobacterium oryzae
KEGG pathway mor00680
Organism: Methylobacterium oryzae (Prokaryotes > Bacteria > Alphaproteobacteria > Methylobacterium)
Projected from a reference pathway through KEGG orthologs, so not all of it need apply to this organism.
Class: Metabolism > Energy metabolism

Formaldehyde assimilation, serine pathway (module M00346, complete in this genome):
1. Glycine => L-Serine. 5,10-Methylenetetrahydrofolate + Glycine + H2O <=> Tetrahydrofolate + L-Serine (R00945, EC 2.1.2.1). Catalysed by glycine hydroxymethyltransferase: MOC_4517.
2. L-Serine => Hydroxypyruvate. L-Serine + Glyoxylate <=> Hydroxypyruvate + Glycine (R00588, EC 2.6.1.45). Catalysed by alanine-glyoxylate transaminase / serine-glyoxylate transaminase / serine-pyruvate transaminase: MOC_4194.
3. Hydroxypyruvate => D-Glycerate. D-Glycerate + NAD+ <=> Hydroxypyruvate + NADH + H+ (R01388, EC 1.1.1.29). Catalysed by glycerate dehydrogenase: MOC_4193.
4. D-Glycerate => 2-Phospho-D-glycerate. D-Glycerate + ATP <=> 2-Phospho-D-glycerate + ADP (R08572, EC 2.7.1.165). Catalysed by glycerate 2-kinase: MOC_0129.
5. 2-Phospho-D-glycerate <=> Phosphoenolpyruvate. 2-Phospho-D-glycerate <=> Phosphoenolpyruvate + H2O (R00658, EC 4.2.1.11). Catalysed by enolase 1/2/3: eno (MOC_1201).
6. Phosphoenolpyruvate => Oxaloacetate. Orthophosphate + Oxaloacetate <=> H2O + Phosphoenolpyruvate + CO2 (R00345, EC 4.1.1.31). Catalysed by phosphoenolpyruvate carboxylase: MOC_5819, MOC_4186.
7. Oxaloacetate => (S)-Malate. (S)-Malate + NAD+ <=> Oxaloacetate + NADH + H+ (R00342, EC 1.1.1.37). Catalysed by malate dehydrogenase: mdh (MOC_1133).
8. (S)-Malate => L-Malyl-CoA. ATP + (S)-Malate + CoA <=> ADP + Orthophosphate + L-Malyl-CoA (R01256, EC 6.2.1.9). Catalysed by malate-CoA ligase subunit alpha: MOC_4188; malate-CoA ligase subunit beta: MOC_4189.
9. L-Malyl-CoA => Glyoxylate. L-Malyl-CoA <=> Acetyl-CoA + Glyoxylate (R00473, EC 4.1.3.24). Catalysed by malyl-CoA/(S)-citramalyl-CoA lyase: MOC_4185, MOC_2043.
10. Glyoxylate => Glycine. Reaction R00588 (MOC_4194), as in step 2 of module M00346.

Serine biosynthesis, glycerate-3P => serine (module M00020, complete in this genome):
1. 3-Phospho-D-glycerate => 3-Phosphonooxypyruvate. 3-Phospho-D-glycerate + NAD+ <=> 3-Phosphonooxypyruvate + NADH + H+ (R01513, EC 1.1.1.95). Catalysed by D-3-phosphoglycerate dehydrogenase / 2-oxoglutarate reductase: MOC_5075, MOC_2890, MOC_3914, MOC_1767, MOC_1849.
2. 3-Phosphonooxypyruvate => O-Phospho-L-serine. O-Phospho-L-serine + 2-Oxoglutarate <=> 3-Phosphonooxypyruvate + L-Glutamate (R04173, EC 2.6.1.52). Catalysed by phosphoserine aminotransferase: MOC_4148.
3. O-Phospho-L-serine => L-Serine. O-Phospho-L-serine + H2O <=> L-Serine + Orthophosphate (R00582, EC 3.1.3.3). Catalysed by phosphoserine phosphatase: serB (MOC_5189).

Methanofuran biosynthesis (module M00935, partly present):
1. D-Glyceraldehyde 3-phosphate => (5-Formylfuran-3-yl)methyl phosphate. (5-Formylfuran-3-yl)methyl phosphate + Orthophosphate + 2 H2O <=> 2 D-Glyceraldehyde 3-phosphate (R10935, EC 4.2.3.153). Catalysed by (5-formylfuran-3-yl)methyl phosphate synthase: MOC_3090.
2. (5-Formylfuran-3-yl)methyl phosphate => [5-(Aminomethyl)furan-3-yl]methyl phosphate. Reaction R11038. No gene is listed for this step.
3. [5-(Aminomethyl)furan-3-yl]methyl phosphate => [5-(Aminomethyl)furan-3-yl]methyl diphosphate. [5-(Aminomethyl)furan-3-yl]methyl phosphate + ATP <=> [5-(Aminomethyl)furan-3-yl]methyl diphosphate + ADP (R11039, EC 2.7.4.31). Catalysed by 5-(aminomethyl)-3-furanmethanol phosphate kinase: MOC_3091.
4. New starting compound: L-Tyrosine => Tyramine. Reaction R00736. No gene is listed for this step.
5. Tyramine => gamma-Glutamyltyramine. Reaction R10902. No gene is listed for this step.
6. [5-(Aminomethyl)furan-3-yl]methyl diphosphate + gamma-Glutamyltyramine => (4-{4-[2-(gamma-L-Glutamylamino)ethyl]phenoxymethyl}furan-2-yl)methanamine. [5-(Aminomethyl)furan-3-yl]methyl diphosphate + gamma-Glutamyltyramine <=> (4-{4-[2-(gamma-L-Glutamylamino)ethyl]phenoxymethyl}furan-2-yl)methanamine + Diphosphate (R11040, EC 2.5.1.131). Catalysed by (4-(4-[2-(gamma-L-glutamylamino)ethyl]phenoxymethyl)furan-2-yl)methanamine synthase: MOC_1181.

Formaldehyde assimilation, xylulose monophosphate pathway (module M00344, partly present):
1. Formaldehyde => Glycerone. Reaction R01440. No gene is listed for this step.
2. Glycerone => Glycerone phosphate. Reaction R01011. No gene is listed for this step.
3. Glycerone phosphate <=> D-Fructose 1,6-bisphosphate. D-Fructose 1,6-bisphosphate <=> Glycerone phosphate + D-Glyceraldehyde 3-phosphate (R01068, EC 4.1.2.13). Catalysed by fructose-bisphosphate aldolase, class II: fba (MOC_0162); fructose-bisphosphate aldolase, class I: MOC_1334.
4. D-Fructose 1,6-bisphosphate => D-Fructose 6-phosphate. D-Fructose 1,6-bisphosphate + H2O <=> D-Fructose 6-phosphate + Orthophosphate (R00762, EC 3.1.3.11). Catalysed by fructose-1,6-bisphosphatase I: MOC_4080; fructose-1,6-bisphosphatase II / sedoheptulose-1,7-bisphosphatase: glpX (MOC_3285).

Further reactions:
- CO2 => Formylmethanofuran. Formylmethanofuran + 2 Oxidized ferredoxin + H2O <=> Methanofuran + 2 Reduced ferredoxin + CO2 + 2 H+ (R03015, EC 1.2.7.12). Catalysed by formylmethanofuran dehydrogenase subunit A: MOC_0680; formylmethanofuran dehydrogenase subunit B: MOC_0681; formylmethanofuran dehydrogenase subunit C: MOC_0678.
- Formylmethanofuran => 5-Formyl-5,6,7,8-tetrahydromethanopterin. Formylmethanofuran + 5,6,7,8-Tetrahydromethanopterin <=> Methanofuran + 5-Formyl-5,6,7,8-tetrahydromethanopterin (R03390, EC 2.3.1.101). Catalysed by formylmethanofuran--tetrahydromethanopterin N-formyltransferase: fhcD (MOC_0679).
- 5-Formyl-5,6,7,8-tetrahydromethanopterin <=> 5,10-Methenyltetrahydromethanopterin. 5,10-Methenyltetrahydromethanopterin + H2O <=> 5-Formyl-5,6,7,8-tetrahydromethanopterin + H+ (R03464, EC 3.5.4.27). Catalysed by methenyltetrahydromethanopterin cyclohydrolase: mch (MOC_0685).
- Acetate <=> Acetyl phosphate. ATP + Acetate <=> ADP + Acetyl phosphate (R00315, EC 2.7.2.1). Catalysed by acetate kinase: ackA (MOC_3794).
- Acetyl phosphate <=> Acetyl-CoA. Acetyl-CoA + Orthophosphate <=> CoA + Acetyl phosphate (R00230, EC 2.3.1.8). Catalysed by phosphate acetyltransferase: MOC_4628.
- Acetate <=> Acetyl-CoA. ATP + Acetate + CoA <=> AMP + Diphosphate + Acetyl-CoA (R00235, EC 6.2.1.1). Catalysed by acetyl-CoA synthetase: acsA (MOC_6181), MOC_4328.
- (2R)-3-Sulfolactate => 3-Sulfopyruvate. (2R)-3-Sulfolactate + NAD+ <=> 3-Sulfopyruvate + NADH + H+ (R07136, EC 1.1.1.37). Catalysed by malate dehydrogenase: mdh.
- Methanol => Formaldehyde. Methanol + 2 Ferricytochrome cL <=> Formaldehyde + 2 Ferrocytochrome cL + 2 H+ (R01146, EC 1.1.2.10, 1.1.2.7). Catalysed by methanol dehydrogenase (cytochrome c) subunit 1: mxaF (MOC_4862); methanol dehydrogenase (cytochrome c) subunit 2: MOC_4859; lanthanide-dependent methanol dehydrogenase: MOC_0664, MOC_2340.
- L-Serine => 5,10-Methylenetetrahydromethanopterin. L-Serine + 5,6,7,8-Tetrahydromethanopterin <=> 5,10-Methylenetetrahydromethanopterin + Glycine + H2O (R09099, EC 2.1.2.1). Catalysed by glycine hydroxymethyltransferase: MOC_4517.
- 5,10-Methylenetetrahydromethanopterin => 5,10-Methenyltetrahydromethanopterin. 5,10-Methylenetetrahydromethanopterin + NADP+ <=> 5,10-Methenyltetrahydromethanopterin + NADPH (R08059, EC 1.5.1.-). Catalysed by methylenetetrahydrofolate/methylenetetrahydromethanopterin dehydrogenase (NADP+): MOC_4192; methylene-tetrahydromethanopterin dehydrogenase: MOC_0683.
- 2-Phospho-D-glycerate <=> 3-Phospho-D-glycerate (R01518, EC 5.4.2.11, 5.4.2.12). Catalysed by 2,3-bisphosphoglycerate-dependent phosphoglycerate mutase: MOC_0117; 2,3-bisphosphoglycerate-independent phosphoglycerate mutase: gpmI (MOC_5254).
- Formate => CO2. Formate + NAD+ <=> H+ + CO2 + NADH (R00519, EC 1.17.1.9). Catalysed by formate dehydrogenase major subunit: MOC_5700, MOC_1313, MOC_1314; formate dehydrogenase iron-sulfur subunit: MOC_5699, fdxH (MOC_1312); formate dehydrogenase subunit delta: MOC_5701; formate dehydrogenase subunit gamma: MOC_5698, MOC_1311.
- Formylmethanofuran => Formate. Formylmethanofuran + H2O <=> Formate + Methanofuran (R08060, EC 1.2.7.12). Catalysed by formylmethanofuran dehydrogenase subunit A: MOC_0680; formylmethanofuran dehydrogenase subunit B: MOC_0681; formylmethanofuran dehydrogenase subunit C: MOC_0678.
- S-(Hydroxymethyl)glutathione => S-Formylglutathione. S-(Hydroxymethyl)glutathione + NAD+ <=> S-Formylglutathione + NADH + H+ (R06983, EC 1.1.1.284). Catalysed by S-(hydroxymethyl)glutathione dehydrogenase / alcohol dehydrogenase: MOC_0294.
- S-Formylglutathione => Formate. S-Formylglutathione + H2O <=> Formate + Glutathione (R00527, EC 3.1.2.12). Catalysed by S-formylglutathione hydrolase: fghA (MOC_0293).
- 5,6,7,8-Tetrahydromethanopterin + Formaldehyde => 5,10-Methylenetetrahydromethanopterin. 5,6,7,8-Tetrahydromethanopterin + Formaldehyde <=> 5,10-Methylenetetrahydromethanopterin + H2O (R08058, EC 4.2.1.147). Catalysed by 5,6,7,8-tetrahydromethanopterin hydro-lyase: MOC_0688, MOC_2407, fae (MOC_5126).

Other genes on the map:
- moxJ (MOC_4861): methanol oxidation protein MoxJ [K16254]
- moxG (MOC_4860): periplasmic cytochrome c(L) [K16255]
- mxaA (MOC_4856): MxaA protein [K16256]
- MOC_4855: von Willebrand factor type A [K16257]
- mxaK (MOC_4854): MxaK protein [K16258]
- MOC_4853: von Willebrand factor type A [K16259]
- mxaD (MOC_4852): MxaD protein [K16260]

Modules complete in this genome:
- Serine biosynthesis, glycerate-3P => serine (M00020)
- Formaldehyde assimilation, serine pathway (M00346)
